Pathway: Phenylalanine, tyrosine and tryptophan biosynthesis - Pseudomonas cichorii
KEGG pathway pci00400
Organism: Pseudomonas cichorii (Prokaryotes > Bacteria > other Gammaproteobacteria > Pseudomonas)
Projected from a reference pathway through KEGG orthologs, so not all of it need apply to this organism.
Class: Metabolism > Amino acid metabolism

[Shikimate pathway, phosphoenolpyruvate + erythrose-4P => chorismate (module M00022, complete in this genome)]
(1) Phosphoenolpyruvate + D-Erythrose 4-phosphate => 2-Dehydro-3-deoxy-D-arabino-heptonate 7-phosphate. Phosphoenolpyruvate + D-Erythrose 4-phosphate + H2O <=> 2-Dehydro-3-deoxy-D-arabino-heptonate 7-phosphate + Orthophosphate (R01826, EC 2.5.1.54). Catalysed by 3-deoxy-7-phosphoheptulonate synthase: PCH70_37270, PCH70_30170, PCH70_27910.
(2) 2-Dehydro-3-deoxy-D-arabino-heptonate 7-phosphate => 3-Dehydroquinate. 2-Dehydro-3-deoxy-D-arabino-heptonate 7-phosphate <=> 3-Dehydroquinate + Orthophosphate (R03083, EC 4.2.3.4). Catalysed by 3-dehydroquinate synthase: PCH70_03890, PCH70_26770.
(3) 3-Dehydroquinate <=> 3-Dehydroshikimate. 3-Dehydroquinate <=> 3-Dehydroshikimate + H2O (R03084, EC 4.2.1.10). Catalysed by 3-dehydroquinate dehydratase II: PCH70_46670.
(4) 3-Dehydroshikimate <=> Shikimate. Shikimate + NADP+ <=> 3-Dehydroshikimate + NADPH + H+ (R02413, EC 1.1.1.25). Catalysed by shikimate dehydrogenase: PCH70_00250.
(5) Shikimate => Shikimate 3-phosphate. ATP + Shikimate <=> ADP + Shikimate 3-phosphate (R02412, EC 2.7.1.71). Catalysed by shikimate kinase: PCH70_03880.
(6) Shikimate 3-phosphate <=> 5-O-(1-Carboxyvinyl)-3-phosphoshikimate. Phosphoenolpyruvate + Shikimate 3-phosphate <=> Orthophosphate + 5-O-(1-Carboxyvinyl)-3-phosphoshikimate (R03460, EC 2.5.1.19). Catalysed by 3-phosphoshikimate 1-carboxyvinyltransferase: PCH70_01370; cyclohexadieny/prephenate dehydrogenase / 3-phosphoshikimate 1-carboxyvinyltransferase: PCH70_37540.
(7) 5-O-(1-Carboxyvinyl)-3-phosphoshikimate => Chorismate. 5-O-(1-Carboxyvinyl)-3-phosphoshikimate <=> Chorismate + Orthophosphate (R01714, EC 4.2.3.5). Catalysed by chorismate synthase: PCH70_17040.

[Tryptophan biosynthesis, chorismate => tryptophan (module M00023, complete in this genome)]
(1) Chorismate => Anthranilate. Chorismate + Ammonia <=> Anthranilate + Pyruvate + H2O (R00985, EC 4.1.3.27). Catalysed by anthranilate synthase component I: PCH70_06310; anthranilate synthase component II: PCH70_46110. Alternatively: Chorismate + L-Glutamine <=> Anthranilate + Pyruvate + L-Glutamate (R00986, EC 4.1.3.27). Catalysed by anthranilate synthase component I: PCH70_06310; anthranilate synthase component II: PCH70_46110.
(2) Anthranilate <=> N-(5-Phospho-D-ribosyl)anthranilate. N-(5-Phospho-D-ribosyl)anthranilate + Diphosphate <=> Anthranilate + 5-Phospho-alpha-D-ribose 1-diphosphate (R01073, EC 2.4.2.18). Catalysed by anthranilate phosphoribosyltransferase: PCH70_46100.
(3) N-(5-Phospho-D-ribosyl)anthranilate <=> 1-(2-Carboxyphenylamino)-1-deoxy-D-ribulose 5-phosphate (R03509, EC 5.3.1.24). Catalysed by phosphoribosylanthranilate isomerase: PCH70_34480.
(4) 1-(2-Carboxyphenylamino)-1-deoxy-D-ribulose 5-phosphate <=> Indoleglycerol phosphate. 1-(2-Carboxyphenylamino)-1-deoxy-D-ribulose 5-phosphate <=> Indoleglycerol phosphate + CO2 + H2O (R03508, EC 4.1.1.48). Catalysed by indole-3-glycerol phosphate synthase: PCH70_46090.
(5) Indoleglycerol phosphate <=> L-Tryptophan. L-Serine + Indoleglycerol phosphate <=> L-Tryptophan + D-Glyceraldehyde 3-phosphate + H2O (R02722, EC 4.2.1.20). Catalysed by tryptophan synthase alpha chain: PCH70_00810; tryptophan synthase beta chain: PCH70_00800.

[Phenylalanine biosynthesis, chorismate => phenylpyruvate => phenylalanine (module M00024, complete in this genome)]
(1) Chorismate <=> Prephenate (R01715, EC 5.4.99.5). Catalysed by chorismate mutase: PCH70_03610; chorismate mutase / prephenate dehydratase: PCH70_37550.
(2) Prephenate => Phenylpyruvate. Prephenate <=> Phenylpyruvate + H2O + CO2 (R01373, EC 4.2.1.51, 4.2.1.91). Catalysed by cyclohexadienyl dehydratase: PCH70_10990; chorismate mutase / prephenate dehydratase: PCH70_37550.
(3) Phenylpyruvate <=> L-Phenylalanine. L-Phenylalanine + 2-Oxoglutarate <=> Phenylpyruvate + L-Glutamate (R00694, EC 2.6.1.1, 2.6.1.57, 2.6.1.9). Catalysed by aspartate aminotransferase: PCH70_24260, PCH70_28300; histidinol-phosphate aminotransferase: PCH70_42630, PCH70_41700; aromatic-amino-acid transaminase: PCH70_31090, PCH70_49860.

[Tyrosine biosynthesis, chorismate => arogenate => tyrosine (module M00040, complete in this genome)]
(1) Chorismate <=> Prephenate. Reaction R01715 (PCH70_03610, PCH70_37550), as in step 1 of module M00024.
(2) Prephenate => L-Arogenate. Oxaloacetate + L-Arogenate <=> L-Aspartate + Prephenate (R01731, EC 2.6.1.57). Catalysed by aromatic-amino-acid transaminase: PCH70_31090, PCH70_49860.
(3) L-Arogenate => L-Tyrosine. L-Arogenate + NAD+ <=> L-Tyrosine + CO2 + NADH + H+ (R00732, EC 1.3.1.43). Catalysed by cyclohexadieny/prephenate dehydrogenase / 3-phosphoshikimate 1-carboxyvinyltransferase: PCH70_37540.

[Tyrosine biosynthesis, chorismate => HPP => tyrosine (module M00025, partly present)]
(1) Chorismate <=> Prephenate. Reaction R01715 (PCH70_03610, PCH70_37550), as in step 1 of module M00024.
(2) Prephenate <=> 3-(4-Hydroxyphenyl)pyruvate. Prephenate + NAD+ <=> 3-(4-Hydroxyphenyl)pyruvate + CO2 + NADH + H+ (R01728, EC 1.3.1.12). Catalysed by cyclohexadieny/prephenate dehydrogenase / 3-phosphoshikimate 1-carboxyvinyltransferase: PCH70_37540.
(3) 3-(4-Hydroxyphenyl)pyruvate <=> L-Tyrosine. L-Tyrosine + 2-Oxoglutarate <=> 3-(4-Hydroxyphenyl)pyruvate + L-Glutamate (R00734, EC 2.6.1.1, 2.6.1.57, 2.6.1.9). Catalysed by aspartate aminotransferase: PCH70_24260, PCH70_28300; histidinol-phosphate aminotransferase: PCH70_42630, PCH70_41700; aromatic-amino-acid transaminase: PCH70_31090, PCH70_49860.

[Further reactions]
- L-Arogenate => L-Phenylalanine. L-Arogenate <=> L-Phenylalanine + H2O + CO2 (R00691, EC 4.2.1.51, 4.2.1.91). Catalysed by cyclohexadienyl dehydratase: PCH70_10990; chorismate mutase / prephenate dehydratase: PCH70_37550.
- 3-Dehydroshikimate => 3,4-Dihydroxybenzoate. 3-Dehydroshikimate <=> 3,4-Dihydroxybenzoate + H2O (R01627, EC 4.2.1.118). Catalysed by 3-dehydroshikimate dehydratase: PCH70_29520.
- Shikimate <=> 3-Dehydroshikimate. Shikimate + PQQ <=> 3-Dehydroshikimate + PQQH2 (R02415, EC 1.1.5.8). Catalysed by quinate dehydrogenase (quinone): PCH70_28560.
- Shikimate <=> 3-Dehydroshikimate. Shikimate + NAD+ <=> 3-Dehydroshikimate + NADH + H+ (R06847, EC 1.1.1.24). Catalysed by quinate/shikimate dehydrogenase (NAD+): PCH70_29500.
- Indoleglycerol phosphate <=> Indole. Indoleglycerol phosphate <=> Indole + D-Glyceraldehyde 3-phosphate (R02340, EC 4.2.1.20). Catalysed by tryptophan synthase alpha chain: PCH70_00810; tryptophan synthase beta chain: PCH70_00800.
- Indole => L-Tryptophan. L-Serine + Indole <=> L-Tryptophan + H2O (R00674, EC 4.2.1.20). Catalysed by tryptophan synthase alpha chain: PCH70_00810; tryptophan synthase beta chain: PCH70_00800.
- L-Phenylalanine => L-Tyrosine. Tetrahydrobiopterin + L-Phenylalanine + Oxygen <=> Dihydrobiopterin + L-Tyrosine + H2O (R01795, EC 1.14.16.1). Catalysed by phenylalanine-4-hydroxylase: PCH70_13450.
- Quinate <=> 3-Dehydroquinate. Quinate + NAD+ <=> 3-Dehydroquinate + NADH + H+ (R01872, EC 1.1.1.24). Catalysed by quinate/shikimate dehydrogenase (NAD+): PCH70_29500.
- Quinate <=> 3-Dehydroquinate. Quinate + PQQ <=> PQQH2 + 3-Dehydroquinate (R01873, EC 1.1.5.8). Catalysed by quinate dehydrogenase (quinone): PCH70_28560.

[Compounds on the reference map, across all species]
Phosphoenolpyruvate; L-Tryptophan; L-Phenylalanine; L-Tyrosine; Anthranilate; 5-Phospho-alpha-D-ribose 1-diphosphate; Phenylpyruvate; 3,4-Dihydroxybenzoate; Chorismate; Prephenate; D-Erythrose 4-phosphate; Quinate; D-Fructose 1,6-bisphosphate; L-Aspartate 4-semialdehyde; Indole; Shikimate; 3-Hydroxybenzoate; L-Arogenate; 3-Dehydroquinate; D-Fructose 1-phosphate; 3-(4-Hydroxyphenyl)pyruvate; 5-O-(1-Carboxyvinyl)-3-phosphoshikimate; 1-(2-Carboxyphenylamino)-1-deoxy-D-ribulose 5-phosphate; 3-Dehydroshikimate; Shikimate 3-phosphate; Indoleglycerol phosphate; N-(5-Phospho-D-ribosyl)anthranilate; 2-Dehydro-3-deoxy-D-arabino-heptonate 7-phosphate; 6-Deoxy-5-ketofructose 1-phosphate; 2-Amino-3,7-dideoxy-D-threo-hept-6-ulosonic acid; L-Homophenylalanine; 2-Oxo-4-phenylbutyric acid; 2-Benzylmalic acid; 3-Benzylmalic acid; (4R,5R)-4,5-Dihydroxycyclohexa-1(6),2-diene-1-carboxylate

[Modules complete in this genome]
- Shikimate pathway, phosphoenolpyruvate + erythrose-4P => chorismate (M00022)
- Tryptophan biosynthesis, chorismate => tryptophan (M00023)
- Phenylalanine biosynthesis, chorismate => phenylpyruvate => phenylalanine (M00024)
- Tyrosine biosynthesis, chorismate => arogenate => tyrosine (M00040)

[Related pathways]
- Glycolysis / Gluconeogenesis; Pentose phosphate pathway; Ubiquinone and other terpenoid-quinone biosynthesis; Tyrosine metabolism; Phenylalanine metabolism; Benzoate degradation; Tryptophan metabolism; Carbon fixation by Calvin cycle; Folate biosynthesis; Biosynthesis of siderophore group nonribosomal peptides
